Organism: Altererythrobacter ishigakiensis. Proteins placed by automatic annotation (unreviewed entries).

Sub-pathway: L-homocysteine from S-adenosyl-L-homocysteine
Step 1 of 1: adenosylhomocysteinase (EC 3.13.2.1). Genes: ahcY (JN10_1514, A0A562UW73)
  S-adenosyl-L-homocysteine + H2O = L-homocysteine + adenosine [RHEA:21708]

Pathway: L-homocysteine biosynthesis (amino-acid biosynthesis) in Altererythrobacter ishigakiensis.
